# Riboflavin metabolism - Corynebacterium minutissimum
KEGG pathway cmin00740
Organism: Corynebacterium minutissimum (Prokaryotes > Bacteria > Actinomycetota > Corynebacterium)
Projected from a reference pathway through KEGG orthologs, so not all of it need apply to this organism.
Class: Metabolism > Metabolism of cofactors and vitamins

## Riboflavin biosynthesis, plants and bacteria, GTP => riboflavin/FMN/FAD (module M00125, partly present)
Step 1: GTP => 2,5-Diamino-6-(5-phospho-D-ribosylamino)pyrimidin-4(3H)-one. GTP + 4 H2O <=> Formate + 2,5-Diamino-6-(5-phospho-D-ribosylamino)pyrimidin-4(3H)-one + 2 Orthophosphate (R00425, EC 3.5.4.25). Catalysed by 3,4-dihydroxy 2-butanone 4-phosphate synthase / GTP cyclohydrolase II: ribA (NCTC10288_01332).
Step 2: 2,5-Diamino-6-(5-phospho-D-ribosylamino)pyrimidin-4(3H)-one => 5-Amino-6-(5'-phosphoribosylamino)uracil. 2,5-Diamino-6-(5-phospho-D-ribosylamino)pyrimidin-4(3H)-one + H2O <=> 5-Amino-6-(5'-phosphoribosylamino)uracil + Ammonia (R03459, EC 3.5.4.26). Catalysed by diaminohydroxyphosphoribosylaminopyrimidine deaminase / 5-amino-6-(5-phosphoribosylamino)uracil reductase: ribD1 (NCTC10288_01334).
Step 3: 5-Amino-6-(5'-phosphoribosylamino)uracil => 5-Amino-6-(5'-phospho-D-ribitylamino)uracil. 5-Amino-6-(5'-phospho-D-ribitylamino)uracil + NADP+ <=> 5-Amino-6-(5'-phosphoribosylamino)uracil + NADPH + H+ (R03458, EC 1.1.1.193). Catalysed by diaminohydroxyphosphoribosylaminopyrimidine deaminase / 5-amino-6-(5-phosphoribosylamino)uracil reductase: ribD1.
Step 4: 5-Amino-6-(5'-phospho-D-ribitylamino)uracil => 5-Amino-6-(1-D-ribitylamino)uracil. Reaction R07280. No gene is listed for this step.
Step 5: New starting compound: D-Ribulose 5-phosphate => L-3,4-Dihydroxybutan-2-one 4-phosphate. D-Ribulose 5-phosphate <=> L-3,4-Dihydroxybutan-2-one 4-phosphate + Formate (R07281, EC 4.1.99.12). Catalysed by 3,4-dihydroxy 2-butanone 4-phosphate synthase / GTP cyclohydrolase II: ribA.
Step 6: 5-Amino-6-(1-D-ribitylamino)uracil + L-3,4-Dihydroxybutan-2-one 4-phosphate => 6,7-Dimethyl-8-(D-ribityl)lumazine. 5-Amino-6-(1-D-ribitylamino)uracil + L-3,4-Dihydroxybutan-2-one 4-phosphate <=> 6,7-Dimethyl-8-(D-ribityl)lumazine + 2 H2O + Orthophosphate (R04457, EC 2.5.1.78). Catalysed by 6,7-dimethyl-8-ribityllumazine synthase: ribH (NCTC10288_01331).
Step 7: 6,7-Dimethyl-8-(D-ribityl)lumazine => Riboflavin. 2 6,7-Dimethyl-8-(D-ribityl)lumazine <=> Riboflavin + 5-Amino-6-(1-D-ribitylamino)uracil (R00066, EC 2.5.1.9). Catalysed by riboflavin synthase: ribC (NCTC10288_01333).
Step 8: Riboflavin => FMN. ATP + Riboflavin <=> ADP + FMN (R00549, EC 2.7.1.26). Catalysed by riboflavin kinase / FMN adenylyltransferase: ribF (NCTC10288_00956).
Step 9: FMN => FAD. ATP + FMN <=> Diphosphate + FAD (R00161, EC 2.7.7.2). Catalysed by riboflavin kinase / FMN adenylyltransferase: ribF.

## Further reactions
FMN => Reduced FMN. Reduced FMN + NADP+ <=> FMN + NADPH + H+ (R05706, EC 1.5.1.38). Catalysed by FMN reductase: ssuE (NCTC10288_01108).
